One subsystem of Gemmobacter-aquarius (paromita98/RECONSTRUCTION-OF-GENOME-SCALE-METABOLIC-MODEL), a genome-scale metabolic model of Paragemmobacter aquarius: 8 reactions and 6 genes.

1. Glycolate:NAD+ oxidoreductase, EC 1.1.1.26
   NAD + Glycolate -> H+ + Glyoxalate + NADH  (cytosol)
   Genes: NZ_CP028918_1_2861311_2860328

2. L-Serine:glyoxylate aminotransferase, EC 2.6.1.45
   Glyoxalate + L-Serine <-> Glycine + Hydroxypyruvate  (cytosol)
   Genes: NZ_CP028918_1_196178_195021 or NZ_CP028918_1_3342936_3344147

3. 5,10-Methylenetetrahydrofolate:glycine hydroxymethyltransferase, EC 2.1.2.1
   H2O + Glycine + 5-10-Methylenetetrahydrofolate <-> L-Serine + Tetrahydrofolate  (cytosol)
   Genes: NZ_CP028918_1_2779116_2780372

4. 5,10-methylenetetrahydromethanopterin:glycine hydroxymethyltransferase, EC 2.1.2.1
   L-Serine + H4MPT -> H2O + Glycine + 5,10-Methylenetetrahydromethanopterin  (cytosol)
   Genes: NZ_CP028918_1_2779116_2780372 Closed in the default model.

5. D-Glycerate:NAD+ 2-oxidoreductase, EC 1.1.1.26
   NAD + Glycerate <-> H+ + NADH + Hydroxypyruvate  (cytosol)

6. ATP:(R)-glycerate 2-phosphotransferase, EC 2.7.1.165
   ATP + Glycerate -> H+ + ADP + 2-Phospho-D-glycerate  (cytosol)

7. Glycolate oxidase, EC 1.1.99.14
   Glycolate + Ubiquinone-8 -> Glyoxalate + Ubiquinol-8  (cytosol)
   Genes: NZ_CP028918_1_504809_503568 and NZ_CP028918_1_507378_505987

8. Glycolate:(FAD) 2-oxidoreductase, EC 1.1.99.14
   H+ + FAD + Glycolate -> Glyoxalate + FADH2  (cytosol)
   Genes: NZ_CP028918_1_504809_503568 and NZ_CP028918_1_507378_505987

Genes: NZ_CP028918_1_196178_195021, NZ_CP028918_1_3342936_3344147, NZ_CP028918_1_2861311_2860328, NZ_CP028918_1_2779116_2780372, NZ_CP028918_1_504809_503568, NZ_CP028918_1_507378_505987

Subsystem: photorespiration III